L-methionine biosynthesis via de novo pathway in Trinickia dinghuensis

Class: Amino-acid biosynthesis. Proteins placed by automatic annotation (unreviewed entries).

Sub-pathway: L-homoserine from L-aspartate
Step 1 of 3: aspartate kinase (EC 2.7.2.4). Genes: DWV00_15035 (A0A3D8JZ15)
  L-aspartate + ATP = 4-phospho-L-aspartate + ADP [RHEA:23776]
Step 2 of 3: aspartate-semialdehyde dehydrogenase (EC 1.2.1.11). Genes: asd (DWV00_30520, A0A3D8JPT8)
  L-aspartate 4-semialdehyde + phosphate + NADP(+) = 4-phospho-L-aspartate + NADPH + H(+) [RHEA:24284]

Sub-pathway: L-methionine from L-homocysteine (MetE route)
Step 1 of 1: 5-methyltetrahydropteroyltriglutamate--homocysteine S-methyltransferase (EC 2.1.1.14). Genes: metE (DWV00_19520, A0A3D8JXV7)
  5-methyltetrahydropteroyltri-L-glutamate + L-homocysteine = tetrahydropteroyltri-L-glutamate + L-methionine [RHEA:21196]

Sub-pathway: L-methionine from L-homocysteine (MetH route)
Step 1 of 1: methionine synthase (EC 2.1.1.13). Genes: DWV00_06205 (A0A3D8K6J6)
  (6S)-5-methyl-5,6,7,8-tetrahydrofolate + L-homocysteine = (6S)-5,6,7,8-tetrahydrofolate + L-methionine [RHEA:11172]

Sub-pathway: O-succinyl-L-homoserine from L-homoserine
Step 1 of 1: homoserine O-succinyltransferase (EC 2.3.1.46). Genes: metXS (DWV00_06875, A0A3D8K451)
  L-homoserine + succinyl-CoA = O-succinyl-L-homoserine + CoA [RHEA:22008]

Not placed at a step:
Other members. Genes: DWV00_29300 (A0A3D8JS12)
